Staphylococcus aureus M124

Carbohydrate-active enzymes of this genome, by CAZy family (locus or protein name [GenBank protein]).
Taxonomy ID: 1280
Lineage: cellular organisms; Bacteria; Bacillati; Bacillota; Bacilli; Caryophanales; Staphylococcaceae; Staphylococcus
Glycoside Hydrolases (GH) in 16 proteins; GlycosylTransferases (GT) in 21 proteins; Polysaccharide Lyases (PL) in 1 proteins; Carbohydrate Esterases (CE) in 2 proteins; Carbohydrate-Binding Modules (CBM) in 6 proteins

GH1
  JMD93_11090 (LacG) [QSU20272.1]
  JMD93_01205 [QSU21011.1]
GH13
  JMD93_02520 (TreC) [QSU21251.1]
  JMD93_07575 [QSU19627.1]
GH32
  JMD93_10315 [QSU20130.1]
GH73
  JMD93_05195 [QSU21750.1]
  JMD93_11685 [QSU20388.1]
  JMD93_08920 [QSU19884.1]
  JMD93_04750 [QSU21669.1]
  JMD93_13505 [QSU20726.1]
GH170
  JMD93_00845 [QSU20940.1]
GHnc
  JMD93_09940 [QSU20062.1]
  JMD93_13085 (IsaA) [QSU20648.1]
  JMD93_00390 [QSU20858.1]
  JMD93_10610 (SceD) [QSU20184.1]
  JMD93_01780 [QSU21120.1]
GT2
  JMD93_13615 (PgaC) [QSU20746.1]
  JMD93_03465 [QSU21423.1]
  JMD93_03795 (CsbB) [QSU21487.1]
  JMD93_13055 (CrtQ) [QSU20643.1]
  JMD93_01165 (TarS) [QSU21003.1]
GT4
  JMD93_03045 [QSU21342.1]
  JMD93_00680 [QSU20911.1]
  JMD93_00535 [QSU20886.1]
  JMD93_03040 [QSU21341.1]
  JMD93_05105 [QSU21732.1]
  JMD93_07315 (BshA) [QSU19576.1]
  JMD93_13525 (GtfA) [QSU20730.1]
  JMD93_00695 (Cap8L) [QSU20914.1]
GT8
  JMD93_13520 (GtfB) [QSU20729.1]
GT26
  JMD93_03445 [QSU21419.1]
GT28
  JMD93_04990 [QSU21714.1]
  JMD93_07115 [QSU19539.1]
GT51
  JMD93_08675 [QSU19837.1]
  JMD93_09500 (SgtB) [QSU19982.1]
GT119
  JMD93_05500 (FtsW) [QSU21810.1]
  JMD93_10555 [QSU20173.1]
PL8
  JMD93_11165 (HysA) [QSU20287.1]
CE4
  JMD93_13625 (IcaB) [QSU20748.1]
CE9
  JMD93_03780 (NagA) [QSU21484.1]
CBM50
  JMD93_07435 (EbpS) [QSU19600.1]
  JMD93_04070 [QSU21540.1]
  JMD93_00435 (SpA) [QSU20866.1]
  JMD93_06185 [QSU21944.1]
CBM50+CBM50
  JMD93_03590 [QSU21448.1]
CBM50+CBM50+CBM50
  JMD93_02465 (AaA) [QSU21241.1]